Organism: Azorhizobium caulinodans ORS 571, genome GCF_000010525.1 (Alphaproteobacteria); 8 of 9 orthologous groups of one pathway present.

- SecA, Preprotein translocase subunit SecA (COG0653): AZC_RS17035 (WP_012171830.1, 924 aa)
- SecB, Preprotein translocase subunit SecB (COG1952): AZC_RS23940 (WP_043879833.1, 160 aa)
- SecE, Preprotein translocase subunit SecE (COG0690): AZC_RS04525 (WP_043878890.1, 65 aa)
- SecG, Protein translocase subunit SecG (COG1314): AZC_RS15830 (WP_012171592.1, 138 aa)
- SecY, Preprotein translocase subunit SecY (COG0201): AZC_RS13105 (WP_012171060.1, 444 aa), AZC_RS23085 (WP_012173022.1, 348 aa)
- Srp, Signal recognition particle GTPase Srp/Ffh (COG0541): AZC_RS20275 (WP_012172471.1, 511 aa)
- FtsY, Signal recognition particle GTPase FtsY (COG0552): AZC_RS19105 (WP_012172231.1, 313 aa)
- YidC, Membrane protein insertase Oxa1/YidC/SpoIIIJ (COG0706): AZC_RS20785 (WP_012172573.1, 607 aa)
Not found in this genome: Oxa1 (COG1422)

Pathway or system: Sec pathway.
